MapMan bin: Lipid metabolism > fatty acid biosynthesis > fatty acid desaturation > electron supply > cytochrome electron shuttle hemoprotein (Cyt-b5)
Species: Schrenkiella parvula
Database: MapMan bin assignment (PLAZA 5.0)
Identifier: 5.1.7.1.2
Parent bin: Lipid metabolism > fatty acid biosynthesis > fatty acid desaturation > electron supply

Genes assigned to this bin (5):
- Sp1g22350
- Sp2g19190
- Sp4g15060
- Sp4g28700
- Sp6g15700
